Organism: Thermodesulfobium narugense DSM 14796. Proteins placed by automatic annotation (unreviewed entries).

Sub-pathway: D-glycero-alpha-D-manno-heptose 7-phosphate and D-glycero-beta-D-manno-heptose 7-phosphate from sedoheptulose 7-phosphate
Step 1 of 1: D-sedoheptulose-7-phosphate isomerase (EC 5.3.1.28). Genes: gmhA (Thena_1817, M1E8W8)
  2 D-sedoheptulose 7-phosphate = D-glycero-alpha-D-manno-heptose 7-phosphate + D-glycero-beta-D-manno-heptose 7-phosphate [RHEA:27489]

Pathway: D-glycero-D-manno-heptose 7-phosphate biosynthesis (carbohydrate biosynthesis) in Thermodesulfobium narugense DSM 14796.
